Organism: Caenorhabditis elegans

Inferred computationally, by protein orthology, from the curated human pathway; names of forms and residue numbers follow that pathway's proteins.

Steps, following the curated links (steps without a link are placed after those that make their inputs):

(1) Diacylgycerol activates Protein kinase C, alpha type
Inputs: DAG [plasma membrane] + PRKCA (pkc-2) [cytosol]
Outputs: Protein Kinase C, alpha type: DAG [plasma membrane]
Catalysed by: PRKCA (pkc-2) [cytosol], diacylglycerol binding
Where:
  DAG = 1,2-diacyl-sn-glycerol
  Protein Kinase C, alpha type: DAG = complex of DAG, PRKCA (pkc-2)
PMID: 11997388, 11588141
Next: step 2

(2) Activated PKC-alpha activate MMP3
Inputs: Homologues of MMP3
Outputs: Homologues of MMP3(100-477)
Takes place in: extracellular region
Catalysed by: Protein Kinase C, alpha type: DAG [plasma membrane], calcium,diacylglycerol-dependent serine/threonine kinase activity (EC 2.7.11.13)
Where:
  Homologues of MMP3 = any of MMP3 (Y50D7A.13), MMP3 (zmp-3), MMP3 (zmp-5), MMP3 (zmp-2)
  Homologues of MMP3(100-477) = any of MMP3(100-477) (Y50D7A.13), MMP3(100-477) (zmp-3), MMP3(100-477) (zmp-5), MMP3(100-477) (zmp-2)
PMID: 11836255

(3) SOS1-mediated nucleotide exchange of RAS (HB-EFG-initiated)
Inputs: p21 RAS:GDP [plasma membrane] + GTP [cytosol]
Outputs: GDP [cytosol] + p21 RAS:GTP [plasma membrane]
Catalysed by: GRB2:SOS1:HB-EGF:p-6Y-EGFR [plasma membrane], guanyl-nucleotide exchange factor activity
Where:
  p21 RAS:GDP = complex of GDP, mature p21 RAS
  mature p21 RAS = any of S-Farn-Me-PalmS KRAS4A (let-60), S-Farn-Me PalmS NRAS (let-60), S-Farn-Me-2xPalmS HRAS (let-60), S-Farn-Me KRAS4B (let-60)
  S-Farn-Me-PalmS KRAS4A (let-60): with S-farnesyl-L-cysteine methyl ester at 186, S-palmitoyl-L-cysteine at 180
  S-Farn-Me PalmS NRAS (let-60): with S-farnesyl-L-cysteine methyl ester at 186, S-palmitoyl-L-cysteine at 181
  S-Farn-Me-2xPalmS HRAS (let-60): with S-farnesyl-L-cysteine methyl ester at 186, S-palmitoyl-L-cysteine at 181, S-palmitoyl-L-cysteine at 184
  S-Farn-Me KRAS4B (let-60): with S-farnesyl-L-cysteine methyl ester at 185
  p21 RAS:GTP = complex of mature p21 RAS, GTP
  GRB2:SOS1:HB-EGF:p-6Y-EGFR = complex of GRB2-1:SOS1, HB-EGF:p-6Y-EGFR dimer
  GRB2-1:SOS1 = complex of sos-1, sem-5
  HB-EGF:p-6Y-EGFR dimer = complex of 2 HB-EGF:p-6Y-EGFR
  HB-EGF:p-6Y-EGFR = complex of Ghost homologue of HBEGF(63-148), p-6Y-EGFR (let-23)
  p-6Y-EGFR (let-23): with O4'-phospho-L-tyrosine at 1016, O4'-phospho-L-tyrosine at 1069, O4'-phospho-L-tyrosine at 1092, O4'-phospho-L-tyrosine at 1110, O4'-phospho-L-tyrosine at 1172, O4'-phospho-L-tyrosine at 1197
PMID: 8493579

Genes (9): Y50D7A.13, let-23, let-60, pkc-2, sem-5, sos-1, zmp-2, zmp-3, zmp-5

Name of the pathway: EGFR Transactivation by Gastrin
Reactome R-CEL-2179392

Part of: Gastrin-CREB signalling pathway via PKC and MAPK

PMID: 20398727, 16816139